Organism: Ricinus communis
Source: CastorbeanCyc enzyme list, placed on PMN pathways by enzyme name (computationally predicted pathway/genome database)

Reaction steps:
1. 1,4-dihydroxy-2-naphthoate + an oxidized electron carrier => 2-carboxy-1,4-naphthoquinone + a reduced two electron carrier
   no enzyme is linked to this step in the database
2. 2-carboxy-1,4-naphthoquinone + phytyl diphosphate + H+ => demethylphylloquinone + diphosphate + CO2 (EC 2.5.1.130)
   enzyme: 1,4-dihydroxy-2-naphthoate phytyltransferase, encoded by 29806.T000015
3. demethylphylloquinone + NADPH + H+ => demethylphylloquinol + NADP+ (EC 1.6.5.12)
   enzyme: demethylphylloquinone dehydrogenase, encoded by 29903.T000002
4. S-adenosyl-L-methionine + demethylphylloquinol => phylloquinol + S-adenosyl-L-homocysteine + H+ (EC 2.1.1.329)
   enzyme: demethylphylloquinol methyltransferase, encoded by 27504.T000001

Genes (3): 29806.T000015, 29903.T000002, 27504.T000001

Pathway name: phylloquinol biosynthesis

Identifier: PWY-5027
Synonyms: vitamin K1 biosynthesis; phylloquinone biosynthesis
Pathway class: Phylloquinol Biosynthesis; Vitamin Biosynthesis
Part of: superpathway of phylloquinol biosynthesis
Linked pathways: 1,4-dihydroxy-2-naphthoate -> 1,4-dihydroxy-2-naphthoate biosynthesis II (plants); chorismate -> chorismate biosynthesis I
Evidence in the reference record: computational

Summary (from the reference record of this pathway):
General background: Phylloquinone (vitamin K1, 2-methyl-3-phytyl-1,4-naphthoquinone) acts as the electron transfer cofactor A1 of photosystem I (PS I) in higher plants and cyanobacteria. In microbial organisms a very similar compound menaquinone (menaquinol-8 biosynthesis) plays an essential role in several anaerobic electron transport systems [PMID 8626063]. The chemical structure of menaquinone (vitamin K2) exhibits a partly unsaturated predominantly C-40 side chain whereas phylloquinone consists of a mostly saturated, C-20 phytyl side chain [PMID 15686525]. The biosynthesis of phylloquinone was studied in detail in the cyanobacteria Synechocystis sp. PCC 6803 and the genes encoding enzymes of this pathway were identified by comparison with genes encoding enzymes of the menaquinone biosynthetic pathway in Escherichia coli [PMID 8626063]. With the isolation and functional confirmation of the homolog genes in Synechocystis encoding for phytyl transferase, 1,4-dihydroxy-2-naphthoate synthase [PMID 10722690], 2-phytyl-1,4-naphthoquinone methyltransferase [PMID 11772039], SHCHC synthase and o-succinylbenzoic acid-CoA synthase most of the enzymatic steps of the phylloquinone bisoynthesis have been determined and proven to be highly identical with those in the menaquinone biosynthesis. The biosynthesis of certain components of the multienzyme complex PS I of cyanobacteria and plants such as phylloquinone have been found to follow analogous routes including corresponding enzymatic activities which reflects the function and phylogenetic origin of PS I in photosynthetic species. About the pathway: The enzymatic steps involved in the biosynthesis of phylloquinone in cyanobacteria and plants are almost identical to the biosynthetic route leading to the microbial complement menaquinone. However, it has been demonstrated in cell suspensions of Galium mollugo that the formation of the key intermediate 1,4-dihydroxy-2-naphtoate (DHNA) preferably occurs via 4-(2'-carboxyphenyl)-4-oxobutyryl CoA. The o-succinylbenzoate CoA ligase catalyzes the attachment of the CoA to the C1 of the side chain of o-succinylbenzoate (OSB), creating the "aliphatic" variant of o-succinylbenzoate-CoA instead of forming the "aromatic" isomer where the CoA ester is attached to the aromatic carboxyl group. The following reaction, the prenylation of DHNA is the discernible step between phylloquinone and menaquinone biosynthesis. The DHNA phytyltransferase catalyzes the attachment of a C-20 phytyl side chain leading to demethylphylloquinone [PMID 15686525], whereas the microbial DHNA octaprenyltransferase attaches a C-40 side chain forming demethylmenaquinone-8. It has been found that phylloquinone is not absolutely required for efficient electron transfer in PS I [PMID 10722690]. In Synechocystis sp. PCC 6803 benzoquinones such as plastoquinone-9, usually acting as secondary electron acceptor in PS II [PMID 11470786] [PMID 15681848] can efficiently replace phylloquinone in the A1-site of PS I as a one-electron cofactor. However, as shown in an Arabidopsis mutant the deficiency of phylloquinone causes distortions in the thylakoid structure of chloroplasts, may abolish PS I and affects the functionality of PS II [PMID 15686525].
